One subsystem of AGORA2 Marvinbryantia foexigens I 52 DSM 14469, a genome-scale metabolic model of Marvinbryantia foexigens I 52 DSM 14469, version 2.01: 9 reactions and 6 genes.
Reactions are grouped by the subsystem they have in other AGORA2 strains.

1. acyl-carrier protein synthase, EC 2.7.8.7
   apoprotein + CoA → acyl carrier protein + H+ + adenosine 3,5-bismonophosphate(4-)  (cytoplasm)

2. 2-dehydropantoate 2-reductase, EC 1.1.1.169
   2-Dehydropantoate + H+ + NADPH → NADP+ + (R)-Pantoate  (cytoplasm)
   Genes: 478749.5.2085.peg

3. Pantothenate Kinase, EC 2.7.1.33
   ATP + (R)-Pantothenate → D-4-Phosphopantothenate + ADP + H+  (cytoplasm)
   Genes: 478749.5.2464_9.peg

4. Phosphopantothenate-Cysteine Ligase, EC 6.3.2.-, 6.3.2.5
   D-4-Phosphopantothenate + ATP + L-cysteine → N-((R)-4-Phosphopantothenoyl)-L-cysteine + AMP + H+ + Diphosphate  (cytoplasm)
   Genes: 478749.5.peg.2462

5. Phosphopantothenoylcysteine Decarboxylase, EC 4.1.1.36
   N-((R)-4-Phosphopantothenoyl)-L-cysteine + H+ → CO2 + Pantetheine 4-phosphate  (cytoplasm)
   Genes: 478749.5.2462.peg

6. Phosphopantetheine Adenylyltransferase (Ec 2.7.7.3)
   ATP + H+ + Pantetheine 4-phosphate → Dephospho-CoA + Diphosphate  (cytoplasm)
   Genes: 478749.5.1888_15.peg

7. Dephospho Coenzyme A Kinase, EC 2.7.1.24
   ATP + Dephospho-CoA → ADP + CoA + H+  (cytoplasm)
   Genes: 478749.5.1274_12.peg

8. ATP:Pantothenate 4-Phosphotransferase, EC 2.7.1.33
   ATP + pantetheine ⇌ ADP + H+ + Pantetheine 4-phosphate  (cytoplasm)
   Genes: 478749.5.2464_9.peg

9. (R)-4-Phosphopantothenate:L-Cysteine Ligase Ec:6.3.2.5
   D-4-Phosphopantothenate + CTP + L-cysteine → N-((R)-4-Phosphopantothenoyl)-L-cysteine + CMP + H+ + Diphosphate  (cytoplasm)
   Genes: 478749.5.2462.peg

Subsystem: CoA synthesis